IMP biosynthesis via de novo pathway in Hymenobacter metallicola

Class: Purine metabolism. Proteins placed by automatic annotation (unreviewed entries).

Sub-pathway: IMP from 5-formamido-1-(5-phospho-D-ribosyl)imidazole-4-carboxamide
Step 1 of 1: IMP cyclohydrolase (EC 3.5.4.10); phosphoribosylaminoimidazolecarboxamide formyltransferase (EC 2.1.2.3). Genes: purH (E5K02_24405, A0A4Z0PV49)
  IMP + H2O = 5-formamido-1-(5-phospho-D-ribosyl)imidazole-4-carboxamide [RHEA:18445]
  (6R)-10-formyltetrahydrofolate + 5-amino-1-(5-phospho-beta-D-ribosyl)imidazole-4-carboxamide = 5-formamido-1-(5-phospho-D-ribosyl)imidazole-4-carboxamide + (6S)-5,6,7,8-tetrahydrofolate [RHEA:22192]

Sub-pathway: N(1)-(5-phospho-D-ribosyl)glycinamide from 5-phospho-alpha-D-ribose 1-diphosphate
Step 1 of 2: amidophosphoribosyltransferase (EC 2.4.2.14). Genes: purF (E5K02_13430, A0A4Z0QBB8)
  5-phospho-beta-D-ribosylamine + L-glutamate + diphosphate = 5-phospho-alpha-D-ribose 1-diphosphate + L-glutamine + H2O [RHEA:14905]
Step 2 of 2: phosphoribosylamine--glycine ligase (EC 6.3.4.13). Genes: purD (E5K02_13440, A0A4Z0QBH1)
  5-phospho-beta-D-ribosylamine + glycine + ATP = N(1)-(5-phospho-beta-D-ribosyl)glycinamide + ADP + phosphate + H(+) [RHEA:17453]

Sub-pathway: N(2)-formyl-N(1)-(5-phospho-D-ribosyl)glycinamide from N(1)-(5-phospho-D-ribosyl)glycinamide (10-formyl THF route)
Step 1 of 1: phosphoribosylglycinamide formyltransferase 1 (EC 2.1.2.2). Genes: purN (E5K02_13435, A0A4Z0QDD5)
  N(1)-(5-phospho-beta-D-ribosyl)glycinamide + (6R)-10-formyltetrahydrofolate = N(2)-formyl-N(1)-(5-phospho-beta-D-ribosyl)glycinamide + (6S)-5,6,7,8-tetrahydrofolate + H(+) [RHEA:15053]

Sub-pathway: 5-amino-1-(5-phospho-D-ribosyl)imidazole from N(2)-formyl-N(1)-(5-phospho-D-ribosyl)glycinamide
Step 2 of 2: phosphoribosylformylglycinamidine cyclo-ligase (EC 6.3.3.1). Genes: E5K02_13425 (A0A4Z0QBB6)
  2-formamido-N(1)-(5-O-phospho-beta-D-ribosyl)acetamidine + ATP = 5-amino-1-(5-phospho-beta-D-ribosyl)imidazole + ADP + phosphate + H(+) [RHEA:23032]

Sub-pathway: 5-amino-1-(5-phospho-D-ribosyl)imidazole-4-carboxylate from 5-amino-1-(5-phospho-D-ribosyl)imidazole (N5-CAIR route)
Step 1 of 2: 5-(carboxyamino)imidazole ribonucleotide synthase (EC 6.3.4.18). Genes: purK (E5K02_07900, A0A4Z0QKG2)
  5-amino-1-(5-phospho-beta-D-ribosyl)imidazole + hydrogencarbonate + ATP = 5-carboxyamino-1-(5-phospho-D-ribosyl)imidazole + ADP + phosphate + 2 H(+) [RHEA:19317]
Step 2 of 2: 5-(carboxyamino)imidazole ribonucleotide mutase (EC 5.4.99.18). Genes: purE (E5K02_07905, A0A4Z0QIP5), purE (E5K02_09145, A0A4Z0QK07)
  5-carboxyamino-1-(5-phospho-D-ribosyl)imidazole + H(+) = 5-amino-1-(5-phospho-D-ribosyl)imidazole-4-carboxylate [RHEA:13193]

Sub-pathway: 5-amino-1-(5-phospho-D-ribosyl)imidazole-4-carboxamide from 5-amino-1-(5-phospho-D-ribosyl)imidazole-4-carboxylate
Step 1 of 2: phosphoribosylaminoimidazolesuccinocarboxamide synthase (EC 6.3.2.6). Genes: purC (E5K02_13455, A0A4Z0QDY3)
  5-amino-1-(5-phospho-D-ribosyl)imidazole-4-carboxylate + L-aspartate + ATP = (2S)-2-[5-amino-1-(5-phospho-beta-D-ribosyl)imidazole-4-carboxamido]succinate + ADP + phosphate + 2 H(+) [RHEA:22628]
Step 2 of 2: adenylosuccinate lyase (EC 4.3.2.2). Genes: purB (E5K02_00045, A0A4Z0QGT6)
  (2S)-2-[5-amino-1-(5-phospho-beta-D-ribosyl)imidazole-4-carboxamido]succinate = 5-amino-1-(5-phospho-beta-D-ribosyl)imidazole-4-carboxamide + fumarate [RHEA:23920]
  N(6)-(1,2-dicarboxyethyl)-AMP = fumarate + AMP [RHEA:16853]

Sub-pathway: formate from 10-formyl-5,6,7,8-tetrahydrofolate
Step 1 of 1: formyltetrahydrofolate deformylase (EC 3.5.1.10). Genes: purU (E5K02_07670, A0A4Z0QKR6)
  (6R)-10-formyltetrahydrofolate + H2O = (6S)-5,6,7,8-tetrahydrofolate + formate + H(+) [RHEA:19833]
